Glycerol degradation via glycerol kinase pathway in Lentilactobacillus otakiensis DSM 19908 = JCM 15040

Class: Polyol metabolism. Proteins placed by automatic annotation (unreviewed entries).

Sub-pathway: sn-glycerol 3-phosphate from glycerol
Step 1 of 1: glycerol kinase (EC 2.7.1.30). Genes: glpK (LOT_0362, S4NAX0), glpK (LOT_0905, S4NGI4)
  glycerol + ATP = sn-glycerol 3-phosphate + ADP + H(+) [RHEA:21644]
